Chorismate biosynthesis in Glutamicibacter creatinolyticus

Class: Metabolic intermediate biosynthesis. Proteins placed by automatic annotation (unreviewed entries).

Sub-pathway: chorismate from D-erythrose 4-phosphate and phosphoenolpyruvate
Step 1 of 7: 3-deoxy-7-phosphoheptulonate synthase (EC 2.5.1.54). Genes: GcLGCM259_0984 (A0A5B7WUK3)
  D-erythrose 4-phosphate + phosphoenolpyruvate + H2O = 7-phospho-2-dehydro-3-deoxy-D-arabino-heptonate + phosphate [RHEA:14717]
Step 2 of 7: 3-dehydroquinate synthase (EC 4.2.3.4). Genes: aroB (GcLGCM259_1491, A0A5B7WTJ8)
  7-phospho-2-dehydro-3-deoxy-D-arabino-heptonate = 3-dehydroquinate + phosphate [RHEA:21968]
Step 3 of 7: 3-dehydroquinate dehydratase (EC 4.2.1.10). Genes: aroQ (GcLGCM259_2238, A0A5B7WVM4)
  3-dehydroquinate = 3-dehydroshikimate + H2O [RHEA:21096]
Step 5 of 7: shikimate kinase (EC 2.7.1.71). Genes: aroK (GcLGCM259_1492, A0A5B7WVV5)
  shikimate + ATP = 3-phosphoshikimate + ADP + H(+) [RHEA:13121]
Step 6 of 7: 3-phosphoshikimate 1-carboxyvinyltransferase (EC 2.5.1.19). Genes: aroA (GcLGCM259_1011, A0A5B7WRW9)
  3-phosphoshikimate + phosphoenolpyruvate = 5-O-(1-carboxyvinyl)-3-phosphoshikimate + phosphate [RHEA:21256]
Step 7 of 7: chorismate synthase (EC 4.2.3.5). Genes: aroC (GcLGCM259_1493, A0A5B7WVE3)
  5-O-(1-carboxyvinyl)-3-phosphoshikimate = chorismate + phosphate [RHEA:21020]
